Organism: Candidatus Bodocaedibacter vickermanii. Proteins placed by automatic annotation (unreviewed entries).

Member: cysteine desulfurase (EC 2.8.1.7). Genes: iscS_2 (CPBP_00732, A0A7L9RUA5)
  (sulfur carrier)-H + L-cysteine = (sulfur carrier)-SH + L-alanine [RHEA:43892]

Pathway: iron-sulfur cluster biosynthesis (cofactor biosynthesis) in Candidatus Bodocaedibacter vickermanii.
